4 hydroxyphenylacetate catabolism in Chromohalobacter salexigens DSM 3043
Subsystem of EMBL GEMs Chromohalobacter salexigens DSM 3043, a genome-scale metabolic model of Chromohalobacter salexigens DSM 3043. It holds 8 reactions and 7 genes.
The model file names no subsystems; reactions are grouped by the subsystem or pathway that their identifiers have in BiGG, VMH, KEGG or MetaCyc, so a group may be only a fragment of its pathway.

1. 4 hydroxyphenylacetate 3 monooxygenase FADH2, EC 1.14.14.9
   FADH2 + O2 + 4-Hydroxyphenylacetate => FAD + H2O + 3-4-Dihydroxyphenylacetate  (cytosol)
   Genes: thiD

2. 3 4 dihydroxyphenylacetate 2 3 dioxygenase, EC 1.13.11.15
   O2 + 3-4-Dihydroxyphenylacetate => H+ + 2-Hydroxy-5-carboxymethylmuconate-Semialdehyde  (cytosol)
   Genes: CSAL_RS01880

3. 4 carboxy 2 hydroxymuconate 6 semialdehyde dehydrogenase, EC 1.2.1.60
   H2O + NAD+ + 2-Hydroxy-5-carboxymethylmuconate-Semialdehyde => 2 H+ + NADH + 5-Carboxymethyl-2-hydroxymuconate  (cytosol)
   Genes: CSAL_RS00720

4. 5 carboxymethyl 2 hydroxymuconate delta isomerase, EC 5.3.3.10
   5-Carboxymethyl-2-hydroxymuconate => 5-Carboxy-2-oxohept-3-enedioate  (cytosol)
   Genes: CSAL_RS03910

5. 5 carboxy 2 oxohept 3 enedioate decarboxylation
   H+ + 5-Carboxy-2-oxohept-3-enedioate => CO2 + 2-Hydroxyhepta-2-4-dienedioate  (cytosol)
   Genes: CSAL_RS02815 or CSAL_RS08805

6. 2hh24dd hydratase
   H2O + 2-Hydroxyhepta-2-4-dienedioate => 4-Hydroxy-2-ketopimelate  (cytosol)

7. 4h2kpi Lyase, EC 4.1.2.52
   4-Hydroxy-2-ketopimelate => Pyruvate + Succinic semialdehyde  (cytosol)
   Genes: CSAL_RS12755

8. 4 hydroxyphenylacetate 3 monooxygenase nadh, EC 1.14.14.9
   H+ + NADH + O2 + 4-Hydroxyphenylacetate => H2O + NAD+ + 3-4-Dihydroxyphenylacetate  (cytosol)
   Genes: thiD